Organism: Rhodoglobus vestalii. Proteins placed by automatic annotation (unreviewed entries).

Sub-pathway: (R)-pantoate from 3-methyl-2-oxobutanoate
Step 1 of 2: 3-methyl-2-oxobutanoate hydroxymethyltransferase (EC 2.1.2.11). Genes: panB (FB472_2857, A0A8H2K6W6)
  (6R)-5,10-methylene-5,6,7,8-tetrahydrofolate + 3-methyl-2-oxobutanoate + H2O = 2-dehydropantoate + (6S)-5,6,7,8-tetrahydrofolate [RHEA:11824]
Step 2 of 2: 2-dehydropantoate 2-reductase (EC 1.1.1.169). Genes: FB472_0526 (A0A8H2K5C4)
  (R)-pantoate + NADP(+) = 2-dehydropantoate + NADPH + H(+) [RHEA:16233]

Sub-pathway: (R)-pantothenate from (R)-pantoate and beta-alanine
Step 1 of 1: pantoate--beta-alanine ligase (AMP-forming) (EC 6.3.2.1). Genes: panC (FB472_1920, A0A8H2PXI6)
  (R)-pantoate + beta-alanine + ATP = (R)-pantothenate + AMP + diphosphate + H(+) [RHEA:10912]

Pathway: (R)-pantothenate biosynthesis (cofactor biosynthesis) in Rhodoglobus vestalii.
